Organism: Lentzea guizhouensis. Proteins placed by automatic annotation (unreviewed entries).

Sub-pathway: L-tryptophan from chorismate
Step 1 of 5: anthranilate synthase (EC 4.1.3.27). Genes: trpE (BBK82_23335, A0A1B2HLG1)
  chorismate + L-glutamine = anthranilate + pyruvate + L-glutamate + H(+) [RHEA:21732]
Step 2 of 5: anthranilate phosphoribosyltransferase (EC 2.4.2.18). Genes: trpD (BBK82_02280, A0A1B2HBG7)
  N-(5-phospho-beta-D-ribosyl)anthranilate + diphosphate = 5-phospho-alpha-D-ribose 1-diphosphate + anthranilate [RHEA:11768]
Step 3 of 5: phosphoribosylanthranilate isomerase (EC 5.3.1.24). Genes: trpF (BBK82_00170, A0A1B2HAI2)
  N-(5-phospho-beta-D-ribosyl)anthranilate = 1-(2-carboxyphenylamino)-1-deoxy-D-ribulose 5-phosphate [RHEA:21540]
Step 4 of 5: indole-3-glycerol-phosphate synthase (EC 4.1.1.48). Genes: trpC (BBK82_23345, A0A1B2HLG9)
  1-(2-carboxyphenylamino)-1-deoxy-D-ribulose 5-phosphate + H(+) = (1S,2R)-1-C-(indol-3-yl)glycerol 3-phosphate + CO2 + H2O [RHEA:23476]
Step 5 of 5: tryptophan synthase (EC 4.2.1.20). Genes: trpB (BBK82_23350, A0A1B2HLH6), trpA (BBK82_23355, A0A1B2HLI6), trpB (BBK82_41990, A0A1B2HV39)
  (1S,2R)-1-C-(indol-3-yl)glycerol 3-phosphate + L-serine = D-glyceraldehyde 3-phosphate + L-tryptophan + H2O [RHEA:10532]

Pathway: L-tryptophan biosynthesis (amino-acid biosynthesis) in Lentzea guizhouensis.
